A KEGG organism pathway
Organism: Roseimicrobium sp. ORNL1 (Prokaryotes > Bacteria > Verrucomicrobiota > Roseimicrobium)
Derived from the reference map by orthology, which does not show that the pathway is active here.

Reaction sequence 1:
1) Nitrate <=> Nitrite. Nitrite + Acceptor + H2O <=> Nitrate + Reduced acceptor (R00798, EC 1.7.99.-). Catalysed by nitrate reductase (cytochrome): G5S37_23655; nitrate reductase (cytochrome), electron transfer subunit: G5S37_23660.
2) Nitrite => Ammonia. Ammonia + 2 H2O + 6 Oxidized ferredoxin <=> Nitrite + 6 Reduced ferredoxin + 6 H+ (R00790, EC 1.7.7.1). Catalysed by ferredoxin-nitrite reductase: G5S37_05315.

Further reactions:
  Nitrate => Nitrite. 2 Ferrocytochrome + Nitrate <=> 2 Ferricytochrome + Nitrite + H2O (R03071, EC 1.9.6.1). Catalysed by nitrate reductase (cytochrome): G5S37_23655.
  Ammonia => L-Glutamine. ATP + L-Glutamate + Ammonia <=> ADP + Orthophosphate + L-Glutamine (R00253, EC 6.3.1.2). Catalysed by glutamine synthetase: G5S37_17455.
  L-Glutamate <=> Ammonia. L-Glutamate + NAD+ + H2O <=> 2-Oxoglutarate + Ammonia + NADH + H+ (R00243, EC 1.4.1.3). Catalysed by glutamate dehydrogenase (NAD(P)+): G5S37_02760.
  L-Glutamate <=> Ammonia. L-Glutamate + NADP+ + H2O <=> 2-Oxoglutarate + Ammonia + NADPH + H+ (R00248, EC 1.4.1.13, 1.4.1.3). Catalysed by glutamate dehydrogenase (NAD(P)+): G5S37_02760; glutamate synthase (NADPH) large chain: gltB (G5S37_25000).
  L-Glutamine => L-Glutamate. 2 L-Glutamate + NADP+ <=> L-Glutamine + 2-Oxoglutarate + NADPH + H+ (R00114, EC 1.4.1.13). Catalysed by glutamate synthase (NADPH) large chain: gltB.
  CO2 => HCO3-. HCO3- + H+ <=> CO2 + H2O (R10092, EC 4.2.1.1). Catalysed by carbonic anhydrase: G5S37_31660, can (G5S37_11795).
  Formamide => Ammonia + Formate. Formamide + H2O <=> Formate + Ammonia (R00524, EC 3.5.1.49). Catalysed by formamidase: G5S37_05255.
  Nitrile => Ammonia. Nitrile + 2 H2O <=> Carboxylate + Ammonia (R00540, EC 3.5.5.1). Catalysed by nitrilase: G5S37_06175.

Other genes on the map:
  G5S37_05330: NarK/NasA family nitrate transporter [K02575]
  G5S37_05360: ABC transporter substrate-binding protein [K15576]
  ntrB (G5S37_05355): nitrate ABC transporter permease [K15577]
  G5S37_05345: ABC transporter ATP-binding protein [K15578; EC 7.3.2.4]
  G5S37_05340: ABC transporter ATP-binding protein [K15579]

Name of this pathway: Nitrogen metabolism - Roseimicrobium sp. ORNL1
KEGG pathway roo00910
Class: Metabolism > Energy metabolism

The biological process of the nitrogen cycle is a complex interplay among different microorganisms catalyzing different reactions, where nitrogen is found in various oxidation states ranging from +5 in nitrate to -3 in ammonia. The core nitrogen cycle involves four reduction pathways and two oxidation pathways. Nitrogen fixation is the process of reducing atmospheric molecular nitrogen to ammonia, a biologically useful reduced form incorporated into amino acids and other vital compounds. The ability of fixing atmospheric nitrogen by the nitrogenase enzyme complex is present in restricted prokaryotes (diazotrophs). The other reduction pathways are assimilatory nitrate reduction and dissimilatory nitrate reduction both for conversion to ammonia, and denitrification. Denitrification is a respiration in which nitrate or nitrite is reduced as a terminal electron acceptor under low oxygen or anoxic conditions, producing gaseous nitrogen compounds (N2, NO and N2O) to the atmosphere. The two oxidation pathways are nitrification and anaerobic ammonium oxidation (anammox). Nitrification is the oxidation of ammonia (NH3) with oxygen into nitrite followed by the oxidation of nitrite into nitrate. The first step is performed by ammonia-oxidizing microorganisms (e.g., Nitrosomonas and Nitrosococcus) and the second step by nitrite-oxidizing microorganisms (e.g., Nitrobacter). Anammox is a biochemical process of oxidizing ammonium (NH4+) into dinitrogen gas (N2) using nitrite as an electron acceptor. It occurs in the anammoxosome, a membrane bound compartment inside the cytoplasm, of anammox bacteria (e.g., Planctomycetes).
